# Ribosome - Bradyrhizobium sediminis
KEGG pathway bsei03010
Organism: Bradyrhizobium sediminis (Prokaryotes > Bacteria > Alphaproteobacteria > Bradyrhizobium)
Projected from a reference pathway through KEGG orthologs, so not all of it need apply to this organism.
Only part of this genome's gene assignments is listed here.
Class: Genetic Information Processing > Translation

[Genes]
* KMZ68_04745: 16S ribosomal RNA [K01977]
* rplA (KMZ68_16755): large subunit ribosomal protein L1 [K02863]
* rplJ (KMZ68_16740): large subunit ribosomal protein L10 [K02864]
* rplK (KMZ68_16760): large subunit ribosomal protein L11 [K02867]
* rplN (KMZ68_16625): large subunit ribosomal protein L14 [K02874]
* rplO (KMZ68_16580): large subunit ribosomal protein L15 [K02876]
* rplP (KMZ68_16640): large subunit ribosomal protein L16 [K02878]
* rplQ (KMZ68_16550): large subunit ribosomal protein L17 [K02879]
* rplR (KMZ68_16595): large subunit ribosomal protein L18 [K02881]
* rplB (KMZ68_16660): large subunit ribosomal protein L2 [K02886]
* rplT (KMZ68_00605): large subunit ribosomal protein L20 [K02887]
* rplU (KMZ68_02060): large subunit ribosomal protein L21 [K02888]
* rplV (KMZ68_16650): large subunit ribosomal protein L22 [K02890]
* rplX (KMZ68_16620): large subunit ribosomal protein L24 [K02895]
* rpmA (KMZ68_02055): large subunit ribosomal protein L27 [K02899]
* rpmB (KMZ68_25055): large subunit ribosomal protein L28 [K02902]
* rpmC (KMZ68_16635): large subunit ribosomal protein L29 [K02904]
* rplC (KMZ68_16675): large subunit ribosomal protein L3 [K02906]
* rpmD (KMZ68_16585): large subunit ribosomal protein L30 [K02907]
* rpmE (KMZ68_23060): large subunit ribosomal protein L31 [K02909]
* rpmF (KMZ68_25305): large subunit ribosomal protein L32 [K02911]
* rpmG (KMZ68_15915): large subunit ribosomal protein L33 [K02913]
* rpmH (KMZ68_24305): large subunit ribosomal protein L34 [K02914]
* rpmI (KMZ68_00600): large subunit ribosomal protein L35 [K02916]
* ykgO (KMZ68_22220): large subunit ribosomal protein L36 [K02919]
* rplD (KMZ68_16670): large subunit ribosomal protein L4 [K02926]
* rplE (KMZ68_16615): large subunit ribosomal protein L5 [K02931]
* rplL (KMZ68_16735): large subunit ribosomal protein L7/L12 [K02935]
* rplI (KMZ68_11950): large subunit ribosomal protein L9 [K02939]
* rpsA (KMZ68_00435): small subunit ribosomal protein S1 [K02945]
* rpsK (KMZ68_16560): small subunit ribosomal protein S11 [K02948]
* rpsL (KMZ68_16700): small subunit ribosomal protein S12 [K02950]
* rpsM (KMZ68_16565): small subunit ribosomal protein S13 [K02952]
* rpsN (KMZ68_16610): small subunit ribosomal protein S14 [K02954]
* rpsO (KMZ68_00230): small subunit ribosomal protein S15 [K02956]
* rpsP (KMZ68_01735): small subunit ribosomal protein S16 [K02959]
* rpsQ (KMZ68_16630): small subunit ribosomal protein S17 [K02961]
* rpsR (KMZ68_11960): small subunit ribosomal protein S18 [K02963]
* rpsS (KMZ68_16655): small subunit ribosomal protein S19 [K02965]
* rpsT (KMZ68_25940): small subunit ribosomal protein S20 [K02968]
* rpsU (KMZ68_05165): small subunit ribosomal protein S21 [K02970]
* rpsC (KMZ68_16645): small subunit ribosomal protein S3 [K02982]
* rpsD (KMZ68_17700): small subunit ribosomal protein S4 [K02986]
* rpsE (KMZ68_16590): small subunit ribosomal protein S5 [K02988]
* rpsF (KMZ68_11965): small subunit ribosomal protein S6 [K02990]
* rpsG (KMZ68_16695): small subunit ribosomal protein S7 [K02992]
* rpsH (KMZ68_16605): small subunit ribosomal protein S8 [K02994]
* rpsI (KMZ68_15250): small subunit ribosomal protein S9 [K02996]
